Galactose metabolism - Chthonomonas calidirosea
KEGG pathway ccz00052
Organism: Chthonomonas calidirosea (Prokaryotes > Bacteria > Armatimonadota > Chthonomonas)
Projected from a reference pathway through KEGG orthologs, so not all of it need apply to this organism.
Class: Metabolism > Carbohydrate metabolism

UDP-Gal biosynthesis, Gal => UDP-Gal (module M00554, complete in this genome)
Step 1: alpha-D-Galactose => alpha-D-Galactose 1-phosphate. ATP + alpha-D-Galactose <=> ADP + alpha-D-Galactose 1-phosphate (R01092, EC 2.7.1.6). Catalysed by galactokinase: CCALI_00732, CCALI_01780.
Step 2: alpha-D-Galactose 1-phosphate <=> UDP-alpha-D-galactose. UDP-glucose + alpha-D-Galactose 1-phosphate <=> D-Glucose 1-phosphate + UDP-alpha-D-galactose (R00955, EC 2.7.7.12). Catalysed by UDPglucose--hexose-1-phosphate uridylyltransferase: CCALI_02065.

Further reactions
  UDP-alpha-D-galactose <=> UDP-glucose. UDP-glucose <=> UDP-alpha-D-galactose (R00291, EC 5.1.3.2). Catalysed by UDP-glucose 4-epimerase: CCALI_00572.
  D-Galactonate => 2-Dehydro-3-deoxy-D-galactonate. D-Galactonate <=> 2-Dehydro-3-deoxy-D-galactonate + H2O (R03033, EC 4.2.1.6). Catalysed by galactonate dehydratase: CCALI_01607, CCALI_02789.
  D-Tagatose 6-phosphate <=> D-Tagatose 1,6-bisphosphate. D-Tagatose 6-phosphate + ATP <=> D-Tagatose 1,6-bisphosphate + ADP (R03236, EC 2.7.1.11, 2.7.1.144). Catalysed by tagatose 6-phosphate kinase: CCALI_00926; ATP-dependent phosphofructokinase / diphosphate-dependent phosphofructokinase: CCALI_01375.
  Lactose => alpha-D-Glucose + D-Galactose. Lactose + H2O <=> alpha-D-Glucose + D-Galactose (R01678, EC 3.2.1.23). Catalysed by beta-galactosidase: CCALI_01582, CCALI_02561.
  alpha-D-Glucose <=> alpha-D-Glucose 6-phosphate. ATP + alpha-D-Glucose <=> ADP + alpha-D-Glucose 6-phosphate (R01786, EC 2.7.1.2). Catalysed by glucokinase: CCALI_00205, CCALI_02839.
  Galactan => D-Galactose. Galactan + H2O <=> D-Galactose + Galactan (R01105, EC 3.2.1.23). Catalysed by beta-galactosidase: CCALI_01582, CCALI_02561; beta-galactosidase: CCALI_02314.
  alpha-D-Galactosyl-(1->3)-1D-myo-inositol <=> D-Galactose + myo-Inositol. alpha-D-Galactosyl-(1->3)-1D-myo-inositol + H2O <=> myo-Inositol + D-Galactose (R01194, EC 3.2.1.22). Catalysed by alpha-galactosidase: CCALI_01571.
  Raffinose => Sucrose. Raffinose + H2O <=> D-Galactose + Sucrose (R01103, EC 3.2.1.22). Catalysed by alpha-galactosidase: CCALI_01571.
  Melibiose => D-Galactose + D-Glucose. Melibiose + H2O <=> D-Galactose + D-Glucose (R01101, EC 3.2.1.22). Catalysed by alpha-galactosidase: CCALI_01571.
  Stachyose => D-Galactose + Raffinose. Stachyose + H2O <=> Raffinose + D-Galactose (R03634, EC 3.2.1.22). Catalysed by alpha-galactosidase: CCALI_01571.
  D-Gal alpha 1->6D-Gal alpha 1->6D-Glucose => Melibiose + D-Galactose. D-Gal alpha 1->6D-Gal alpha 1->6D-Glucose + H2O <=> D-Galactose + Melibiose (R05549, EC 3.2.1.22). Catalysed by alpha-galactosidase: CCALI_01571.
  D-Glucose 1-phosphate <=> UDP-glucose. UTP + D-Glucose 1-phosphate <=> Diphosphate + UDP-glucose (R00289, EC 2.7.7.9). Catalysed by UTP--glucose-1-phosphate uridylyltransferase: CCALI_01908, CCALI_02299.
  3-beta-D-Galactosyl-sn-glycerol <=> Glycerol + D-Galactose. 3-beta-D-Galactosyl-sn-glycerol + H2O <=> D-Galactose + Glycerol (R01104, EC 3.2.1.22). Catalysed by alpha-galactosidase: CCALI_01571.
  Epimelibiose <=> D-Mannose + D-Galactose. Epimelibiose + H2O <=> D-Mannose + D-Galactose (R01329, EC 3.2.1.22). Catalysed by alpha-galactosidase: CCALI_01571.
  Melibiitol <=> D-Sorbitol + D-Galactose. Melibiitol + H2O <=> D-Sorbitol + D-Galactose (R02926, EC 3.2.1.22). Catalysed by alpha-galactosidase: CCALI_01571.

Modules complete in this genome
  UDP-Gal biosynthesis, Gal => UDP-Gal (M00554)
